Developmental Biology

Organism: Saccharomyces cerevisiae
Source: Reactome R-SCE-1266738

Inferred computationally, by protein orthology, from the curated human pathway; names of forms and residue numbers follow that pathway's proteins.

Child pathways:
- Nervous system development
- MITF-M-regulated melanocyte development
- Myogenesis

Members (sub-pathways included) (23): APL1, APL2, APL3, APM4, APS2, CHC1, CLA4, CLC1, CRM1, HOG1, KRS1, MCK1, MRK1, RHO5, RIM11, RLM1, RTG3, SKM1, SMP1, SMT3, STE20, UBC9, YPK3